Oxalate degradation in Silicimonas algicola

Class: Metabolic intermediate degradation. Proteins placed by automatic annotation (unreviewed entries).

Sub-pathway: CO(2) and formate from oxalate
Step 1 of 2: formyl-CoA transferase (EC 2.8.3.16). Genes: frc (C8D95_1025, A0A316G9V8)
  formyl-CoA + oxalate = oxalyl-CoA + formate [RHEA:16545]
